Glycine biosynthesis in Siansivirga zeaxanthinifaciens CC-SAMT-1

Class: Amino-acid biosynthesis. Proteins placed by automatic annotation (unreviewed entries).

Sub-pathway: glycine from L-serine
Step 1 of 1: glycine hydroxymethyltransferase (EC 2.1.2.1). Genes: glyA (AW14_10430, A0A0C5WA19)
  (6R)-5,10-methylene-5,6,7,8-tetrahydrofolate + glycine + H2O = (6S)-5,6,7,8-tetrahydrofolate + L-serine [RHEA:15481]
